A KEGG organism pathway
Organism: Psychroserpens ponticola (Prokaryotes > Bacteria > Bacteroidota > Psychroserpens)
The steps and any description are KEGG's general ones. This genome's genes are matched to them by orthology.

[Reaction sequence 1 (genes listed for only part of it)]
1) Geranylgeranyl diphosphate => Prephytoene diphosphate. 2 Geranylgeranyl diphosphate <=> Diphosphate + Prephytoene diphosphate (R02065, EC 2.5.1.32). Catalysed by 15-cis-phytoene synthase: MUN68_004595.
2) Prephytoene diphosphate => 15-cis-Phytoene. Prephytoene diphosphate <=> Diphosphate + 15-cis-Phytoene (R04218, EC 2.5.1.32). Catalysed by 15-cis-phytoene synthase: MUN68_004595.
3) 15-cis-Phytoene => 15,9'-dicis-Phytofluene. Reaction R09653. No gene is listed for this step.
4) 15,9'-dicis-Phytofluene => 9,15,9'-tricis-zeta-Carotene. Reaction R09654. No gene is listed for this step.
5) 9,15,9'-tricis-zeta-Carotene => 9,9'-dicis-zeta-Carotene. Reaction R09655. No gene is listed for this step.
6) 9,9'-dicis-zeta-Carotene => 7,9,9'-tricis-Neurosporene. Reaction R09656. No gene is listed for this step.
7) 7,9,9'-tricis-Neurosporene => 7,9,7',9'-tetracis-Lycopene. Reaction R09658. No gene is listed for this step.
8) 7,9,7',9'-tetracis-Lycopene => Lycopene. Reaction R07512. No gene is listed for this step.
9) From the product of step 2: 15-cis-Phytoene => all-trans-Phytofluene. 15-cis-Phytoene + Acceptor <=> all-trans-Phytofluene + Reduced acceptor (R09692, EC 1.3.99.28, 1.3.99.29, 1.3.99.31). Catalysed by phytoene desaturase: crtI (MUN68_004600).
10) all-trans-Phytofluene => all-trans-zeta-Carotene. all-trans-Phytofluene + Acceptor <=> all-trans-zeta-Carotene + Reduced acceptor (R04787, EC 1.3.99.28, 1.3.99.29, 1.3.99.31). Catalysed by phytoene desaturase: crtI.
11) all-trans-zeta-Carotene => all-trans-Neurosporene. all-trans-zeta-Carotene + Reduced acceptor + Oxygen <=> all-trans-Neurosporene + 2 H2O + Acceptor (R04798, EC 1.3.99.26, 1.3.99.28, 1.3.99.31). Catalysed by phytoene desaturase: crtI.
12) all-trans-Neurosporene => Lycopene. all-trans-Neurosporene + Reduced acceptor + Oxygen <=> Lycopene + Acceptor + 2 H2O (R04800, EC 1.3.99.26, 1.3.99.31). Catalysed by phytoene desaturase: crtI.

[Reaction sequence 2]
1) Lycopene <=> gamma-Carotene (R05341, EC 5.5.1.19). Catalysed by lycopene beta-cyclase: MUN68_004585.
2) gamma-Carotene <=> beta-Carotene (R03824, EC 5.5.1.19). Catalysed by lycopene beta-cyclase: MUN68_004585.
3) beta-Carotene => beta-Cryptoxanthin. beta-Carotene + 2 Reduced ferredoxin + H+ + Oxygen <=> beta-Cryptoxanthin + 2 Oxidized ferredoxin + H2O (R07558, EC 1.14.15.24). Catalysed by beta-carotene 3-hydroxylase: MUN68_004590.
4) beta-Cryptoxanthin => Zeaxanthin. beta-Cryptoxanthin + 2 Reduced ferredoxin + H+ + Oxygen <=> Zeaxanthin + 2 Oxidized ferredoxin + H2O (R07559, EC 1.14.15.24). Catalysed by beta-carotene 3-hydroxylase: MUN68_004590.

[Reaction sequence 3 (genes listed for only part of it)]
1) Lycopene => delta-Carotene. Reaction R06963. No gene is listed for this step.
2) delta-Carotene <=> alpha-Carotene (R06962, EC 5.5.1.19). Catalysed by lycopene beta-cyclase: MUN68_004585.
3) alpha-Carotene => Zeinoxanthin. alpha-Carotene + 2 Reduced ferredoxin + H+ + Oxygen <=> Zeinoxanthin + 2 Oxidized ferredoxin + H2O (R07530, EC 1.14.15.24). Catalysed by beta-carotene 3-hydroxylase: MUN68_004590.
4) Zeinoxanthin => Lutein. Reaction R07531. No gene is listed for this step.

[Further reactions]
* Canthaxanthin => Phoenicoxanthin. Canthaxanthin + 2 Reduced ferredoxin + H+ + Oxygen <=> Phoenicoxanthin + 2 Oxidized ferredoxin + H2O (R07568, EC 1.14.15.24). Catalysed by beta-carotene 3-hydroxylase: MUN68_004590.
* Phoenicoxanthin => Astaxanthin. Phoenicoxanthin + 2 Reduced ferredoxin + H+ + Oxygen <=> Astaxanthin + 2 Oxidized ferredoxin + H2O (R07572, EC 1.14.15.24). Catalysed by beta-carotene 3-hydroxylase: MUN68_004590.
* Prephytoene diphosphate => 15-cis-Phytoene. Prephytoene diphosphate <=> all-trans-Phytoene + Diphosphate (R07270, EC 2.5.1.32). Catalysed by 15-cis-phytoene synthase: MUN68_004595.
* all-trans-Neurosporene <=> beta-Zeacarotene (R04801, EC 5.5.1.19). Catalysed by lycopene beta-cyclase: MUN68_004585.
* beta-Zeacarotene <=> 7,8-Dihydro-beta-carotene (R07856, EC 5.5.1.19). Catalysed by lycopene beta-cyclase: MUN68_004585.
* alpha-Cryptoxanthin => Lutein. alpha-Cryptoxanthin + 2 Reduced ferredoxin + H+ + Oxygen <=> Lutein + 2 Oxidized ferredoxin + H2O (R07851, EC 1.14.15.24). Catalysed by beta-carotene 3-hydroxylase: MUN68_004590.
* Echinenone => 3'-Hydroxyechinenone. Echinenone + 2 Reduced ferredoxin + H+ + Oxygen <=> 3'-Hydroxyechinenone + 2 Oxidized ferredoxin + H2O (R07561, EC 1.14.15.24). Catalysed by beta-carotene 3-hydroxylase: MUN68_004590.
* 3'-Hydroxyechinenone => Adonixanthin. 3'-Hydroxyechinenone + 2 Reduced ferredoxin + H+ + Oxygen <=> Adonixanthin + 2 Oxidized ferredoxin + H2O (R07569, EC 1.14.15.24). Catalysed by beta-carotene 3-hydroxylase: MUN68_004590.
* Echinenone => 3-Hydroxyechinenone. Echinenone + 2 Reduced ferredoxin + H+ + Oxygen <=> 3-Hydroxyechinenone + 2 Oxidized ferredoxin + H2O (R07562, EC 1.14.15.24). Catalysed by beta-carotene 3-hydroxylase: MUN68_004590.
* 3-Hydroxyechinenone => Adonixanthin. 3-Hydroxyechinenone + 2 Reduced ferredoxin + H+ + Oxygen <=> Adonixanthin + 2 Oxidized ferredoxin + H2O (R07570, EC 1.14.15.24). Catalysed by beta-carotene 3-hydroxylase: MUN68_004590.

This pathway is Carotenoid biosynthesis - Psychroserpens ponticola.
KEGG pathway ppon00906
Class: Metabolism > Metabolism of terpenoids and polyketides

[Modules complete in this genome]
* Lycopene biosynthesis, geranylgeranyl-PP => lycopene (M00097)
* Zeaxanthin biosynthesis, lycopene => beta-carotene => zeaxanthin (M01045)
